Alanine and Aspartate Metabolism in Amycolatopsis xylanica CPCC 202699
Subsystem of EMBL GEMs Amycolatopsis xylanica CPCC 202699, a genome-scale metabolic model of Amycolatopsis xylanica CPCC 202699. It holds 10 reactions and 17 genes.
The model file names no subsystems; reactions are grouped by the subsystem or pathway that their identifiers have in BiGG, VMH, KEGG or MetaCyc, so a group may be only a fragment of its pathway.

1. Alanine racemase, EC 5.1.1.1
   L-Alanine <-> D-Alanine  (cytosol)
   Genes: WP_091293729.1

2. D-Amino acid dehydrogenase, EC 1.4.99.1
   D-Alanine + Flavin adenine dinucleotide oxidized + H2O -> Flavin adenine dinucleotide reduced + Ammonium + Pyruvate  (cytosol)
   Genes: WP_091287771.1 or WP_091297119.1

3. L-alanine transaminase, EC 2.6.1.2
   2-Oxoglutarate + L-Alanine <-> L-Glutamate + Pyruvate  (cytosol)
   Genes: WP_091286524.1 or WP_091294131.1 or WP_091295818.1 or WP_091300105.1

4. Aspartate transaminase, EC 2.6.1.1
   2-Oxoglutarate + L-Aspartate <-> L-Glutamate + Oxaloacetate  (cytosol)
   Genes: WP_091288569.1 or WP_091289591.1 or WP_091293841.1 or WP_091295818.1 or WP_091300105.1

5. E L-alanine-alpha-keto acid aminotransferase, EC 2.6.1.12
   L-Alanine + Oxaloacetate <-> L-Aspartate + Pyruvate  (cytosol)
   Genes: WP_091289591.1

6. Asparagine synthase (glutamine-hydrolysing), EC 6.3.5.4
   L-Aspartate + ATP + L-Glutamine + H2O -> AMP + L-Asparagine + L-Glutamate + H+ + Diphosphate  (cytosol)
   Genes: WP_091287131.1 or WP_091296659.1 or WP_091297256.1

7. L-asparaginase, EC 3.5.1.38
   L-Asparagine + H2O -> L-Aspartate + Ammonium  (cytosol)
   Genes: WP_091289207.1

8. L-aspartate oxidase, EC 1.4.3.2
   L-Aspartate + H2O + O2 -> Hydrogen peroxide + Ammonium + Oxaloacetate  (cytosol)
   Genes: WP_091292093.1 or WP_091296580.1

9. L-aspartase, EC 4.3.1.1
   L-Aspartate -> Fumarate + Ammonium  (cytosol)
   Genes: WP_091296763.1

10. L-asparaginase, EC 3.5.1.38
   L-Asparagine + H2O -> L-Aspartate + Ammonium  (periplasm)
   Genes: WP_091289207.1